Organism: Fusarium longipes. Proteins placed by automatic annotation (unreviewed entries).

Sub-pathway: FMN from riboflavin (ATP route)
Step 1 of 1: riboflavin kinase (EC 2.7.1.26). Genes: FLONG3_10698 (A0A395RL69), FLONG3_3456 (A0A395T0Z1)
  riboflavin + ATP = FMN + ADP + H(+) [RHEA:14357]

Pathway: FMN biosynthesis (cofactor biosynthesis) in Fusarium longipes.
